MapMan bin: Multi-process regulation > phosphatidylinositol and inositol phosphate system > biosynthesis > phosphatidylinositol kinase activities > phosphatidylinositol 3-phosphate 5-kinase (FAB1)
Species: Quercus lobata
Database: MapMan bin assignment (PLAZA 5.0)
Identifier: 27.5.1.4.4
Parent bin: Multi-process regulation > phosphatidylinositol and inositol phosphate system > biosynthesis > phosphatidylinositol kinase activities

Genes assigned to this bin (5):
FAB1B FAB1C FAB1D LOC115978831 QL11p003280
